A KEGG organism pathway
Organism: Mycobacterium tuberculosis H37Rv (Prokaryotes > Bacteria > Actinomycetota > Mycobacterium)
Derived from the reference map by orthology, which does not show that the pathway is active here.

[Interactions and regulation (reference wiring, genes placed by orthology)]
- RVBD_3025c [iscS] activates RVBD_0815c [TST] group (RVBD_0815c [TST], RVBD_2291 [TST], RVBD_3117 [TST], RVBD_3283 [TST]).
- RVBD_0868c [moaD] group (RVBD_0868c [moaD], RVBD_1335 [moaD], RVBD_3112 [moaD], RVBD_3323c [moaX]) binds RVBD_3116 [moeZR]/RVBD_3206c [moeZR].
- RVBD_0868c [moaD] group activates RVBD_0866 [MOCS2B]/RVBD_3119 [MOCS2B]/RVBD_3323c [moaX].
- RVBD_3025c [iscS] activates RVBD_3116 [moeZR]/RVBD_3206c [moeZR].

[Genes]
- RVBD_3025c: cysteine desulfurase LscS [K04487; EC 2.8.1.7]
- RVBD_0815c: thiosulfate sulfurtransferase CysA2 [K01011; EC 2.8.1.1, 2.8.1.2]
- RVBD_2291: thiosulfate sulfurtransferase SseB [K01011; EC 2.8.1.1, 2.8.1.2]
- RVBD_3117: thiosulfate sulfurtransferase CysA3 [K01011; EC 2.8.1.1, 2.8.1.2]
- RVBD_3283: thiosulfate sulfurtransferase SseA [K01011; EC 2.8.1.1, 2.8.1.2]
- RVBD_3024c: tRNA (5-methylaminomethyl-2-thiouridylate)-methyltransferase TrmU [K00566; EC 2.8.1.13]
- RVBD_0866: molybdenum cofactor biosynthesis protein E2 MoaE2 [K03635; EC 2.8.1.12]
- RVBD_3119: molybdenum cofactor biosynthesis protein E1 MoaE1 [K03635; EC 2.8.1.12]
- RVBD_0869c: molybdenum cofactor biosynthesis protein A2 MoaA2 [K03639; EC 4.1.99.22]
- RVBD_3109: molybdenum cofactor biosynthesis protein A1 MoaA1 [K03639; EC 4.1.99.22]
- RVBD_0868c: molybdenum cofactor biosynthesis protein D2 MoaD2 [K03636]
- RVBD_1335: sulfur carrier protein CysO [K03636]
- RVBD_3112: molybdenum cofactor biosynthesis protein D1 MoaD1 [K03636]
- RVBD_3323c: MoaD-MoaE fusion protein MoaX [K21142; EC 2.8.1.12]
- RVBD_3116: molybdenum cofactor biosynthesis protein MoeB2 [K21147; EC 2.7.7.80, 2.7.7.-, 2.8.1.11, 2.8.1.-]
- RVBD_3206c: molybdenum cofactor biosynthesis protein MoeB1 [K21147; EC 2.7.7.80, 2.7.7.-, 2.8.1.11, 2.8.1.-]
- RVBD_0864: molybdenum cofactor biosynthesis protein C2 MoaC2 [K03637; EC 4.6.1.17]
- RVBD_3111: molybdenum cofactor biosynthesis protein C1 MoaC1 [K03637; EC 4.6.1.17]
- RVBD_3324c: molybdenum cofactor biosynthesis protein C3 MoaC3 [K03637; EC 4.6.1.17]
- RVBD_0416: thiamine biosynthesis protein ThiS [K03154]
- RVBD_1336: cysteine synthase [K21148; EC 2.5.1.113]
- RVBD_1334: hydrolase [K21140; EC 3.13.1.6]

[Compounds on the reference map, across all species]
S-Adenosyl-L-methionine; L-Alanine; GTP; L-Cysteine; Thiamine; tRNA uridine; O-Acetyl-L-serine; Molybdopterin; tRNA containing 2-thiouridine; Molybdoenzyme molybdenum cofactor; Precursor Z

This pathway is Sulfur relay system - Mycobacterium tuberculosis H37Rv.
KEGG pathway mtv04122
Class: Genetic Information Processing > Folding, sorting and degradation

Ubiquitin and ubiquitin-like proteins (Ubls) are signalling messengers that control many cellular functions, such as cell proliferation, apoptosis, and DNA repair. It is suggested that Ub-protein modification evolved from prokaryotic sulfurtransfer systems. Molybdenum cofactor (Moco) and thiamin are sulfur-containing cofactors whose biosynthesis includes a key sulfur transfer step that uses unique sulfur carrier proteins, MoaD and ThiS. Ubiquitin, MoaD, and ThiS are all structurally related proteins whose C-termini are activated through adenylation by homologous E1-like enzymes. s2T biosynthesis may share similar chemistry with Moco and thiamin synthesis. In Saccharomyces cerevisiae, Urm1 and Uba4 function as part of a ubl protein conjugation system, though they have sequence homology to bacterial sulfur-transfer enzymes and the ability to function in sulfur transfer.

[Related pathways]
- Cysteine and methionine metabolism; Thiamine metabolism; Folate biosynthesis
